EMBL GEMs Agromyces flavus CPCC 202695: Nitrogen metabolism
Organism: Agromyces flavus CPCC 202695
7 reactions and 6 genes.
The model file names no subsystems; reactions are grouped by the subsystem or pathway that their identifiers have in BiGG, VMH, KEGG or MetaCyc, so a group may be only a fragment of its pathway.

- Allantoin + H2O => Allantoate + H+ in the cytosol. Allantoinase (EC 3.5.2.5), encoded by WP_092672719.1 or WP_092676017.1.
- CO2 + 5,10-Methylenetetrahydrofolate + NADH + Ammonium => Glycine + NAD+ + 5,6,7,8-Tetrahydrofolate in the cytosol. GLYCL 2 (EC 2.1.2.10), encoded by WP_092669109.1.
- CO2 + H2O <=> Carbonic acid in the cytosol. Carboxylic acid dissociation, encoded by WP_092675494.1.
- NADH + 2 Nitric oxide + 2 O2 => H+ + NAD+ + 2 Nitrate in the cytosol. Nitric oxide dioxygenase (EC 1.14.12.17), encoded by WP_092674109.1.
- 2 H+ + Nitrate + 2 Reduced ferredoxin => H2O + Nitrite + 2 Oxidized ferredoxin in the cytosol. Ferredoxin-nitrate reductase (EC 1.7.7.2), encoded by WP_092668298.1.
- NADPH + 2 Nitric oxide + 2 O2 => H+ + NADP+ + 2 Nitrate in the cytosol. Nitric oxide dioxygenase (EC 1.14.12.17), encoded by WP_092674109.1.
- 2 H+ + H2O + (-)-Ureidoglycolate => CO2 + Glyoxylate + 2 Ammonium in the cytosol. Ureidoglycolate hydrolase (EC 3.5.3.19), no gene assigned.

Genes: WP_092672719.1, WP_092676017.1, WP_092669109.1, WP_092675494.1, WP_092668298.1, WP_092674109.1